Coenzyme A biosynthesis in Aquamicrobium aerolatum DSM 21857

Class: Cofactor biosynthesis. Proteins placed by automatic annotation (unreviewed entries).

Sub-pathway: CoA from (R)-pantothenate
Step 1 of 5: pantothenate kinase (EC 2.7.1.33). Genes: coaA (SAMN03080618_02107, A0A1I3NQ57)
  (R)-pantothenate + ATP = (R)-4'-phosphopantothenate + ADP + H(+) [RHEA:16373]
Step 3 of 5: phosphopantothenoylcysteine decarboxylase (EC 4.1.1.36); phosphopantothenate--cysteine ligase (CTP) (EC 6.3.2.5). Genes: coaBC (SAMN03080618_01456, A0A1I3LGX6)
  N-[(R)-4-phosphopantothenoyl]-L-cysteine + H(+) = (R)-4'-phosphopantetheine + CO2 [RHEA:16793]
  (R)-4'-phosphopantothenate + L-cysteine + CTP = N-[(R)-4-phosphopantothenoyl]-L-cysteine + CMP + diphosphate + H(+) [RHEA:19397]
Step 4 of 5: pantetheine-phosphate adenylyltransferase (EC 2.7.7.3). Genes: coaD (SAMN03080618_02329, A0A1I3PFE3)
  (R)-4'-phosphopantetheine + ATP + H(+) = 3'-dephospho-CoA + diphosphate [RHEA:19801]
Step 5 of 5: dephospho-CoA kinase (EC 2.7.1.24). Genes: coaE (SAMN03080618_02088, A0A1I3NNV7)
  3'-dephospho-CoA + ATP = ADP + CoA + H(+) [RHEA:18245]
